MapMan bin: Chromatin organisation > chromatin structure > DNA wrapping > histone (H2B)
Species: Petunia axillaris
Database: MapMan bin assignment (PLAZA 5.0)
Identifier: 12.1.1.2
Parent bin: Chromatin organisation > chromatin structure > DNA wrapping

Genes assigned to this bin (13):
Peaxi162Scf00056g00102, Peaxi162Scf00114g00043, Peaxi162Scf00114g00044, Peaxi162Scf00114g00053, Peaxi162Scf00406g00025, Peaxi162Scf00406g00210, Peaxi162Scf00409g00033, Peaxi162Scf00409g00041, Peaxi162Scf00469g00019, Peaxi162Scf00543g00022, Peaxi162Scf00679g00013, Peaxi162Scf00983g00007, Peaxi162Scf01201g00008
